Organism: Iodobacter fluviatilis. Proteins placed by automatic annotation (unreviewed entries).

Sub-pathway: UDP from UMP (UMPK route)
Step 1 of 1: UMP kinase (EC 2.7.4.22). Genes: pyrH (C1H71_18845, A0A7G3GD31)
  UMP + ATP = UDP + ADP [RHEA:24400]

Sub-pathway: CTP from UDP
Step 2 of 2: CTP synthase (glutamine hydrolyzing) (EC 6.3.4.2). Genes: C1H71_05665 (A0A7G3G704)
  UTP + L-glutamine + ATP + H2O = CTP + L-glutamate + ADP + phosphate + 2 H(+) [RHEA:26426]
Step 2 of 2: CTP synthase (glutamine hydrolyzing) (EC 6.3.4.2). Genes: pyrG (C1H71_17980, A0A7G3GD36)
  UTP + L-glutamine + ATP + H2O = CTP + L-glutamate + ADP + phosphate + 2 H(+) [RHEA:26426]
  UTP + NH4(+) + ATP = CTP + ADP + phosphate + 2 H(+) [RHEA:16597]
  L-glutamine + H2O = L-glutamate + NH4(+) [RHEA:15889]

Pathway: CTP biosynthesis via de novo pathway (pyrimidine metabolism) in Iodobacter fluviatilis.
